MapMan bin: Chromatin organisation > DNA methylation
Species: Setaria viridis
Database: MapMan bin assignment (PLAZA 5.0)
Identifier: 12.5
Parent bin: Chromatin organisation
Child terms with annotated genes: Chromatin organisation > DNA methylation > RNA-directed DNA methylation (RdDM) pathway (51); Chromatin organisation > DNA methylation > RNA-independent DNA methylation (18); Chromatin organisation > DNA methylation > ROS1-mediated DNA demethylation (11); Chromatin organisation > DNA methylation > cytosine methylation reader activities (6)

Chromatin organisation > DNA methylation > RNA-directed DNA methylation (RdDM) pathway (51):
LOC117834069 LOC117835951 LOC117836770 LOC117837350 LOC117837462 LOC117837579 LOC117837684 LOC117837840 LOC117837991 LOC117839511 LOC117841120 LOC117842477 LOC117843678 LOC117843761 LOC117844586 LOC117845053 LOC117846503 LOC117848088 LOC117849788 LOC117850745 LOC117851027 LOC117851053 LOC117852374 LOC117853048 LOC117853220
LOC117854514 LOC117855492 LOC117856008 LOC117856770 LOC117856800 LOC117857552 LOC117857961 LOC117857981 LOC117858228 LOC117858299 LOC117859500 LOC117859934 LOC117862837 LOC117862939 LOC117863205 LOC117863676 LOC117863707 LOC117864070 LOC117865977 LOC117866259 Sevir.4G222900 Sevir.5G186400 Sevir.5G245100 Sevir.5G245200 Sevir.5G464501
Sevir.6G119300

Chromatin organisation > DNA methylation > RNA-independent DNA methylation (18):
- LOC117848530 (DNA (cytosine-5)-methyltransferase CMT2)
- LOC117859694 (protein ENHANCED DOWNY MILDEW 2)
- LOC117858325 (protein ANTI-SILENCING 1)
- LOC117843578 (uncharacterized LOC117843578)
- LOC117862137 (protein ENHANCED DOWNY MILDEW 2)
- LOC117851370 (ASI1-immunoprecipitated protein 1)
- LOC117844708 (ATPase family AAA domain-containing protein At1g05910)
- LOC117847434 (E3 ubiquitin-protein ligase ORTHRUS 2)
- LOC117837739 (DNA (cytosine-5)-methyltransferase CMT1)
- LOC117841043 (DNA (cytosine-5)-methyltransferase 1A)
- LOC117850823 (E3 ubiquitin-protein ligase ORTHRUS 2)
- LOC117843086 (DNA (cytosine-5)-methyltransferase 1B)
- LOC117846350 (ATP-dependent DNA helicase DDM1)
- LOC117841957 (protein ENHANCED DOWNY MILDEW 2)
- LOC117858598 (uncharacterized LOC117858598)
- LOC117838497 (DNA (cytosine-5)-methyltransferase 3)
- LOC117839571 (ATP-dependent DNA helicase DDM1)
- LOC117846868 (ASI1-immunoprecipitated protein 1)

Chromatin organisation > DNA methylation > ROS1-mediated DNA demethylation (11):
LOC117834564, LOC117837773, LOC117843806, LOC117844870, LOC117845102, LOC117848601, LOC117848822, LOC117851783, LOC117851804, LOC117857670, LOC117864502

Chromatin organisation > DNA methylation > cytosine methylation reader activities (6):
LOC117851738, LOC117848359, LOC117850670, LOC117843844, LOC117837593, LOC117859667
